Glycogen biosynthesis in Loa loa

Class: Glycan biosynthesis. Proteins placed by automatic annotation (unreviewed entries).

Member: glycogen(starch) synthase (EC 2.4.1.11). Genes: A0A1I7VBY7, A0A1I7VBZ1, A0A1I7VHD2, LOAG_18542 (A0A1I7VIM6)
  [(1->4)-alpha-D-glucosyl](n) + UDP-alpha-D-glucose = [(1->4)-alpha-D-glucosyl](n+1) + UDP + H(+) [RHEA:18549]
Member: UTP--glucose-1-phosphate uridylyltransferase (EC 2.7.7.9). Genes: A0A1I7VKI4, LOAG_08596 (A0A1I7W236)
  alpha-D-glucose 1-phosphate + UTP + H(+) = UDP-alpha-D-glucose + diphosphate [RHEA:19889]
